AGORA2 Paeniclostridium sordellii AF05 25: Terpenoid backbone biosynthesis
Organism: Paeniclostridium sordellii AF05 25
14 reactions and 10 genes.
Reactions are grouped by the subsystem they have in other AGORA2 strains.

1. 1-deoxy-D-xylulose 5-phosphate synthase, EC 4.1.3.37
   Glyceraldehyde 3-phosphate + proton + Pyruvate -> Carbon dioxide + 1-deoxy-D-xylulose 5-phosphate  (cytoplasm)
   Genes: Paeniclostridium_sordellii_AF05_25__.RAST.CDS.25 or Paeniclostridium_sordellii_AF05_25__.RAST.CDS.2649

2. 1-deoxy-D-xylulose reductoisomerase, reversible, EC 1.1.1.267
   1-deoxy-D-xylulose 5-phosphate + proton + Nicotinamide adenine dinucleotide phosphate - reduced <-> 2-C-methyl-D-erythritol 4-phosphate + Nicotinamide adenine dinucleotide phosphate  (cytoplasm)
   Genes: Paeniclostridium_sordellii_AF05_25__.RAST.CDS.1757

3. 2-C-methyl-D-erythritol 4-phosphate cytidylyltransferase, EC 2.7.7.60
   2-C-methyl-D-erythritol 4-phosphate + CTP + proton -> 4-(cytidine 5-diphospho)-2-C-methyl-D-erythritol + Diphosphate  (cytoplasm)
   Genes: Paeniclostridium_sordellii_AF05_25__.RAST.CDS.2714

4. 4-(cytidine 5-diphospho)-2-C-methyl-D-erythritol kinase, EC 2.7.1.148
   4-(cytidine 5-diphospho)-2-C-methyl-D-erythritol + ATP -> 2-phospho-4-(cytidine 5-diphospho)-2-C-methyl-D-erythritol + ADP + proton  (cytoplasm)
   Genes: Paeniclostridium_sordellii_AF05_25__.RAST.CDS.3156

5. 2-C-methyl-D-erythritol 2,4-cyclodiphosphate synthase, EC 4.6.1.12
   2-phospho-4-(cytidine 5-diphospho)-2-C-methyl-D-erythritol -> 2-C-methyl-D-erythritol 2,4-cyclodiphosphate + CMP  (cytoplasm)
   Genes: Paeniclostridium_sordellii_AF05_25__.RAST.CDS.2713

6. 2C-methyl-D-erythritol 2,4 cyclodiphosphate dehydratase, EC 1.17.7.1
   2-C-methyl-D-erythritol 2,4-cyclodiphosphate + Nicotinamide adenine dinucleotide - reduced -> 1-hydroxy-2-methyl-2-(E)-butenyl 4-diphosphate + Water + Nicotinamide adenine dinucleotide  (cytoplasm)
   Genes: Paeniclostridium_sordellii_AF05_25__.RAST.CDS.1755

7. 1-hydroxy-2-methyl-2-(E)-butenyl 4-diphosphate reductase (dmpp), EC 1.17.1.2
   1-hydroxy-2-methyl-2-(E)-butenyl 4-diphosphate + proton + Nicotinamide adenine dinucleotide - reduced -> Dimethylallyl diphosphate + Water + Nicotinamide adenine dinucleotide  (cytoplasm)
   Genes: Paeniclostridium_sordellii_AF05_25__.RAST.CDS.3390

8. 4-hydroxy-3-methylbut-2-enyl diphosphate reductase (NADP), reversible, EC 1.17.1.2
   1-hydroxy-2-methyl-2-(E)-butenyl 4-diphosphate + proton + Nicotinamide adenine dinucleotide phosphate - reduced <-> Dimethylallyl diphosphate + Water + Nicotinamide adenine dinucleotide phosphate  (cytoplasm)
   Genes: Paeniclostridium_sordellii_AF05_25__.RAST.CDS.3390

9. 1-hydroxy-2-methyl-2-(E)-butenyl 4-diphosphate reductase (ipdp), EC 1.17.1.2
   1-hydroxy-2-methyl-2-(E)-butenyl 4-diphosphate + proton + Nicotinamide adenine dinucleotide - reduced -> Water + Isopentenyl diphosphate + Nicotinamide adenine dinucleotide  (cytoplasm)
   Genes: Paeniclostridium_sordellii_AF05_25__.RAST.CDS.3390

10. geranylgeranyltranstransferase, EC 2.5.1.81
   2-trans,6-trans,10-trans-geranylgeranyl diphosphate(3-) + Isopentenyl diphosphate -> all-trans-Pentaprenyl diphosphate + Diphosphate  (cytoplasm)
   Genes: Paeniclostridium_sordellii_AF05_25__.RAST.CDS.2195 or Paeniclostridium_sordellii_AF05_25__.RAST.CDS.871

11. trans-pentaprenyltranstransferase, EC 2.5.1.90
   Isopentenyl diphosphate + all-trans-Pentaprenyl diphosphate -> all-trans-Hexaprenyl diphosphate + Diphosphate  (cytoplasm)
   Genes: Paeniclostridium_sordellii_AF05_25__.RAST.CDS.2195 or Paeniclostridium_sordellii_AF05_25__.RAST.CDS.871

12. trans-hexaprenyltranstransferase, EC 2.5.1.30
   all-trans-Hexaprenyl diphosphate + Isopentenyl diphosphate -> all-trans-Heptaprenyl diphosphate + Diphosphate  (cytoplasm)
   Genes: (Paeniclostridium_sordellii_AF05_25__.RAST.CDS.871 or Paeniclostridium_sordellii_AF05_25__.RAST.CDS.2195) and unknown gene

13. all-trans-Heptaprenyltransferase, EC 2.5.1.90
   all-trans-Heptaprenyl diphosphate + Isopentenyl diphosphate -> all-trans-Octaprenyl diphosphate + Diphosphate  (cytoplasm)

14. isopentenyl-diphosphateNAD(P)+ oxidoreductase, EC 1.17.1.2
   1-hydroxy-2-methyl-2-(E)-butenyl 4-diphosphate + proton + Nicotinamide adenine dinucleotide phosphate - reduced -> Water + Isopentenyl diphosphate + Nicotinamide adenine dinucleotide phosphate  (cytoplasm)
   Genes: Paeniclostridium_sordellii_AF05_25__.RAST.CDS.3390

Genes: Paeniclostridium_sordellii_AF05_25__.RAST.CDS.3156, Paeniclostridium_sordellii_AF05_25__.RAST.CDS.3390, Paeniclostridium_sordellii_AF05_25__.RAST.CDS.1757, Paeniclostridium_sordellii_AF05_25__.RAST.CDS.25, Paeniclostridium_sordellii_AF05_25__.RAST.CDS.2649, Paeniclostridium_sordellii_AF05_25__.RAST.CDS.2195, Paeniclostridium_sordellii_AF05_25__.RAST.CDS.871, Paeniclostridium_sordellii_AF05_25__.RAST.CDS.1755, Paeniclostridium_sordellii_AF05_25__.RAST.CDS.2713, Paeniclostridium_sordellii_AF05_25__.RAST.CDS.2714